Gut microbiome atlas model msp_0788, a genome-scale metabolic model of unclassified Rhodospirillaceae (metagenomic species pangenome msp_0788): subsystems with one or two reactions
The model file names no subsystems; reactions are grouped by the subsystem or pathway that their identifiers have in BiGG, VMH, KEGG or MetaCyc, so a group may be only a fragment of its pathway.

(aminomethyl)phosphonate degradation
- H2O + PPi -> 2 Phosphate + 2 H+ in the cytosol. Pyrophosphate phosphohydrolase (EC 3.6.1.1), no gene assigned.

Vitamin B6 metabolism
- ATP + Pyridoxal -> ADP + Pyridoxal phosphate in the cytosol. ATP:pyridoxal 5'-phosphotransferase (EC 2.7.1.35), no gene assigned.

superoxide radicals degradation
- 2 O2- -> O2 + H2O2 in the cytosol. Superoxide:superoxide oxidoreductase (EC 1.15.1.1), no gene assigned.

D-Alanine metabolism
- L-Alanine <-> D-Alanine in the cytosol. L-Alanine racemase (EC 5.1.1.1), no gene assigned.
- ATP + 2 D-Alanine -> ADP + Phosphate + H+ + Ala-Ala in the cytosol. D-AlanineD-Alanine ligase (ADP-forming) (EC 6.3.2.4), no gene assigned.

Lysine degradation
- L-Lysine + H+ -> CO2 + Cadaverine in the cytosol. L-Lysine carboxy-lyase (EC 4.1.1.18), no gene assigned.
- Glycine + 4-Trimethylammoniobutanal <-> 3-Hydroxy-N6,N6,N6-trimethyl-L-lysine in the cytosol. 5,10-Methylenetetrahydrofolate:glycine hydroxymethyltransferase (EC 2.1.2.1, 4.1.2.-), no gene assigned.

Histidine metabolism
- H2O + N-Formyl-L-glutamate <-> L-Glutamate + Formate in the cytosol. N-Formyl-L-glutamate amidohydrolase (EC 3.5.1.68), no gene assigned.
- H2O + L-histidinol-phosphate -> Phosphate + H+ + L-Histidinol in the cytosol. L-Histidinol-phosphate phosphohydrolase (EC 3.1.3.15), no gene assigned.

Sulfur metabolism
- H2O + O2 + Sulfite -> H2O2 + Sulfate + H+ in the cytosol. Sulfite:oxygen oxidoreductase (EC 1.8.3.1), no gene assigned.

Steroid biosynthesis
- 2 Farnesyldiphosphate -> PPi + Presqualene diphosphate in the cytosol. Farnesyl-diphosphate:farnesyl-diphosphate farnesyltransferase (EC 2.5.1.21), no gene assigned.
- NADPH + H+ + Presqualene diphosphate -> NADP + PPi + Supraene in the cytosol. Presqualene diphosphate:farnesyl-diphosphate farnesyltransferase (EC 2.5.1.21), no gene assigned.

Carbon fixation in photosynthetic organisms
- D-fructose-6-phosphate + Glyceraldehyde3-phosphate <-> D-Xylulose5-phosphate + D-Erythrose4-phosphate in the cytosol. D-Fructose 6-phosphate:D-glyceraldehyde-3-phosphate glycolaldehyde (EC 2.2.1.1), no gene assigned.
- Sedoheptulose 1,7-bisphosphate <-> Glycerone-phosphate + D-Erythrose4-phosphate in the cytosol. Sedoheptulose 1,7-bisphosphate D-glyceraldehyde-3-phosphate-lyase (EC 4.1.2.13), no gene assigned.

Biotin metabolism
- PPi + Biotinyl-5-AMP -> ATP + H+ + BIOT in the cytosol. Biotin:CoA ligase (AMP-forming) (EC 6.2.1.11, 6.3.4.9, 6.3.4.10, 6.3.4.11, 6.3.4.15), no gene assigned.
- Biotinyl-5-AMP + Apo-[carboxylase] -> AMP + Holo-[carboxylase] in the cytosol. Biotinyl-5'-AMP:apo-[carboxylase] ligase (AMP-forming) (EC 6.3.4.9, 6.3.4.10, 6.3.4.11, 6.3.4.15), no gene assigned.

Glyoxylate and dicarboxylate metabolism
- H2O + 2-Phosphoglycolate -> Phosphate + H+ + Glycolate in the cytosol. 2-Phosphoglycolate phosphohydrolase (EC 3.1.3.18), no gene assigned.
- NAD + 1,2-Ethanediol <-> NADH + H+ + Glycolaldehyde in the cytosol. Glycol:NAD+ oxidoreductase (EC 1.1.1.77), no gene assigned.

Synthesis and degradation of ketone bodies
- HMG-CoA <-> Acetyl-CoA + Acetoacetate in the cytosol. (S)-3-Hydroxy-3-methylglutaryl-CoA acetoacetate-lyase (EC 4.1.3.4), no gene assigned.

Biosynthesis of siderophore group nonribosomal peptides
- NAD + 2,3-Dihydroxy-2,3-dihydrobenzoate -> NADH + H+ + 2,3-Dihydroxybenzoate in the cytosol. 2,3-dihydro-2,3-dihydroxybenzoate:NAD+ oxidoreductase (EC 1.3.1.28), no gene assigned.

superpathway of (Kdo)2-lipid A biosynthesis
- D-Arabinose5-phosphate <-> D-Ribulose5-phosphate in the cytosol. D-Arabinose-5-phosphate ketol-isomerase (EC 5.3.1.13), no gene assigned.

4-hydroxyphenylacetate degradation
- 4-Hydroxy-2-ketopimelate <-> Pyruvate + 4-Oxobutanoate in the cytosol. 4-hydroxy-2-oxo-heptandioate succinate semialdehyde-lyase (EC 4.1.2.-), no gene assigned.

sedoheptulose bisphosphate bypass
- ATP + Sedoheptulose7-phosphate -> ADP + Sedoheptulose 1,7-bisphosphate in the cytosol. ATP:Sedoheptulose 7-phosphate 1-phosphotransferase (EC 2.7.1.11), no gene assigned.

L-lysine biosynthesis I
- Pyruvate + L-Aspartate4-semialdehyde -> 2 H2O + H+ + Dihydrodipicolinate in the cytosol. L-Aspartate-4-semialdehyde hydro-lyase (adding pyruvate and (EC 4.2.1.52), no gene assigned.

C5-Branched dibasic acid metabolism
- ATP + CoA + Itaconate <-> ADP + Phosphate + Itaconyl-CoA in the cytosol. Itaconate:CoA ligase (ADP-forming) (EC 6.2.1.5), no gene assigned.

itaconate degradation
- CoA + GTP + Itaconate <-> Phosphate + GDP + Itaconyl-CoA in the cytosol. Itaconate:CoA ligase (IDP-forming) (EC 6.2.1.4), no gene assigned.

beta-Alanine metabolism
- ATP + beta-Alanine + Pantoate -> PPi + AMP + PAN in the cytosol. (R)-Pantoate:beta-alanine ligase (AMP-forming) (EC 6.3.2.1), no gene assigned.
- 3-Hydroxypropanoyl-CoA <-> H2O + Acrylyl-CoA in the cytosol. 3-Hydroxypropionyl-CoA hydro-lyase (EC 4.2.1.17), no gene assigned.

glycocholate metabolism (bacteria)
- NADH + H+ + 3alpha,12alpha-Dihydroxy-7-oxo-5beta-cholanate -> NAD + Cholate in the cytosol. 3alpha,7alpha,12alpha-Trihydroxy-5beta-cholanate:NAD+ (EC 1.1.1.159), no gene assigned.

Sphingolipid metabolism
- NADPH + H+ + 3-Dehydrosphinganine -> NADP + Sphinganine in the cytosol. Sphinganine:NADP+ 3-oxidoreductase (EC 1.1.1.102), no gene assigned.

Fatty Acid Degradation
- (S)-3-Hydroxybutyryl-CoA <-> H2O + Crotonyl-CoA in the cytosol. (S)-3-Hydroxybutanoyl-CoA hydro-lyase (EC 4.2.1.17), no gene assigned.
- NADH + H+ + RCHO -> NAD + 1-Alcohol in the cytosol. primary_alcohol:NAD+ oxidoreductase (EC 1.1.1.1, 1.1.1.71), no gene assigned.

methylglyoxal degradation VI
- NADH + H+ + D-Lactaldehyde -> NAD + (R)-1,2-Propanediol in the cytosol. (R)-Propane-1,2-diol:NAD+ oxidoreductase (EC 1.1.1.77), no gene assigned.

superpathway of seleno-compound metabolism
- O-Acetyl-L-serine + Selenide <-> Acetate + H+ + Selenocysteine in the cytosol. O3-Acetyl-L-serine acetate-lyase (adding hydrogen sulfide) (EC 2.5.1.47), no gene assigned.

D-Arginine and D-ornithine metabolism
- H2O + NADP + 2,4-Diaminopentanoate <-> NADPH + NH3 + H+ + 2-Amino-4-oxopentanoate in the cytosol. D-threo-2,4-diaminopentanoate:NADP+ oxidoreductase(phosphorylating) (EC 1.2.1.12, 1.4.1.12), no gene assigned.

enterobacterial common antigen biosynthesis
- 2-Oxoglutarate + dTDP-4-amino-4,6-dideoxy-D-galactose -> L-Glutamate + dTDP-4-oxo-6-deoxy-D-glucose in the cytosol. dTDP-4-amino-4,6-dideoxy-D-galactose:2-oxoglutarate aminotransferase (EC 2.6.1.59, 2.6.1.33), no gene assigned.

Caprolactam degradation
- NADPH + H+ + 6-Oxohexanoate -> NADP + 6-Hydroxyhexanoate in the cytosol. 6-Hydroxyhexanoate:NADP+ oxidoreductase (EC 1.1.1.2), no gene assigned.

Aminobenzoate degradation
- NADPH + H+ + Chinone -> NADP + Quinol in the cytosol. NADPH:p-benzoquinone oxidoreductase (EC 1.6.5.6, 1.6.5.2), no gene assigned.

unsaturated, even numbered fatty acid beta-oxidation
- H2O + Crotonyl-CoA <-> 3-Hydroxybutanoyl-CoA in the cytosol. rxn03874 (EC 4.2.1.17), no gene assigned.

Butirosin and neomycin biosynthesis
- NADH + FMN + H+ -> NAD + FMNH2 in the cytosol. FMNH2:NAD+ oxidoreductase (EC 1.5.1.29), no gene assigned.
- NADPH + FMN + H+ -> NADP + FMNH2 in the cytosol. FMNH2:NADP+ oxidoreductase (EC 1.5.1.29), no gene assigned.

glycolysis V (Pyrococcus)
- ADP + D-Glucose -> AMP + D-glucose-6-phosphate in the cytosol. ADP:D-glucose 6-phosphotransferase (EC 2.7.1.147), no gene assigned.

superpathway of ergosterol biosynthesis I
- NADPH + H+ + 2 Farnesyldiphosphate -> NADP + 2 PPi + Supraene in the cytosol. Squalene synthase (EC 2.5.1.21), no gene assigned.

Limonene and pinene degradation
- H2O + cis-2-Methyl-5-isopropylhexa-2,5-dienoyl-CoA <-> 3-Hydroxy-2,6-dimethyl-5-methylene-heptanoyl-CoA in the cytosol. cis-2-Methyl-5-isopropylhexa-2,5-dienoyl-CoA hydro-lyase (EC 4.2.1.17), no gene assigned.
- H2O + trans-2-Methyl-5-isopropylhexa-2,5-dienoyl-CoA <-> 3-Hydroxy-2,6-dimethyl-5-methylene-heptanoyl-CoA in the cytosol. trans-2-Methyl-5-isopropylhexa-2,5-dienoyl-CoA hydro-lyase (EC 4.2.1.17), no gene assigned.

Biosynthesis of ansamycins
- ribose-5-phosphate + Aminofructose 6-phosphate -> Sedoheptulose7-phosphate + Iminoerythrose 4-phosphate in the cytosol. sedoheptulose-7-phosphate:D-glyceraldehyde-3-phosphate (EC 2.2.1.1), no gene assigned.

Bisphenol degradation
- Acetate + Quinol -> H2O + 4-Hydroxyphenylacetate in the cytosol. aryl-ester hydrolase (EC 3.1.1.2), no gene assigned.

Naphthalene degradation
- NADH + H+ + 1-Naphthaldehyde -> NAD + 1-Naphthalenemethanol in the cytosol. alcohol:NAD+ oxidoreductase (EC 1.1.1.1), no gene assigned.
- NADH + H+ + 2-Naphthaldehyde -> NAD + (2-Naphthyl)methanol in the cytosol. alcohol:NAD+ oxidoreductase (EC 1.1.1.1), no gene assigned.

long-chain fatty acid activation
- ATP + CoA + H+ + Myristic acid -> PPi + AMP + Myristoyl-CoA in the cytosol. fatty-acid--CoA ligase (tetradecanoate) (EC 6.2.1.3), no gene assigned.

N-Glycan biosynthesis
- GDP-mannose + Dolichyl phosphate <-> GDP + Dolichyl phosphate D-mannose in the cytosol. GDPmannose:dolichyl-phosphate O-beta-D-mannosyltransferase (EC 2.4.1.83), no gene assigned.

S-adenosyl-L-methionine cycle I
- S-Ribosylhomocysteine -> Homocysteine + 4-5-dihydroxy-2-3-pentanedione in the cytosol. S-(5-deoxy-D-ribos-5-yl)-L-homocysteine homocysteine-lyase (EC 4.4.1.21), no gene assigned.

Ether lipid metabolism
- Acyl-CoA + 1-Alkyl-sn-glycero-3-phosphate -> CoA + 2-Acyl-1-alkyl-sn-glycero-3-phosphate in the cytosol. Acetyl-CoA:1-alkyl-sn-glycero-3-phosphate 2-O-acetyltransferase (EC 2.3.1.51), no gene assigned.

Glycosphingolipid biosynthesis - ganglio series
- H2O + GM2 -> N-Acetyl-D-chondrosamine + GM3 in the cytosol. N-Acetyl-D-galactosaminyl-(N-acetylneuraminyl)-D-galactosyl-D- (EC 3.2.1.52), no gene assigned.

Penicillin and cephalosporin biosynthesis
- H2O + Penam -> H+ + Penicilloic acid in the cytosol. Penicillin hydrolase (EC 3.5.2.6), no gene assigned.

UREA CYCLE
- 2 ATP + NH3 + H2CO3 -> 2 ADP + Phosphate + H+ + Carbamoylphosphate in the cytosol. rxn07456 (EC 6.3.5.5), no gene assigned.

vancomycin resistance I
- H2O + Ala-Ala <-> 2 D-Alanine in the cytosol. D-Ala-D-Ala dipeptidase (EC 3.4.13.22, 3.4.17.14), no gene assigned.

Ascorbate and aldarate metabolism
- H2O + L-Galactose 1-phosphate -> Phosphate + H+ + L-Galactose in the cytosol. rxn07489 (EC 3.1.3.-), no gene assigned.

Biosynthesis of unsaturated fatty acids
- NADPH + H+ + 3-Oxostearoyl-CoA -> NADP + 3-Hydroxystearoyl-CoA in the cytosol. rxn07573 (EC 1.1.1.-), no gene assigned.

Geraniol degradation
- H2O + (2E)-5-Methylhexa-2,4-dienoyl-CoA -> 3-Hydroxy-5-methylhex-4-enoyl-CoA in the cytosol. 3-hydroxy-5-methylhex-4-enoyl-CoA hydro-lyase (EC 4.2.1.17), no gene assigned.

heptadecane biosynthesis
- ATP + H+ + ocdca + ACP <-> PPi + AMP + Octadecanoyl-ACP in the cytosol. acyl-[acyl-carrier-protein] synthetase  (n-C18:0) (EC 6.2.1.20), no gene assigned.

9-decynoate biosynthesis
- ATP + H+ + Decanoate + ACP <-> PPi + AMP + Decanoyl-ACP in the cytosol. acyl-[acyl-carrier-protein] synthetase  (n-C10:0) (EC 6.2.1.20), no gene assigned.

Valine, leucine and isoleucine biosynthesis
- Pyruvate + H+ + 2-Oxobutyrate -> CO2 + 2-Aceto-2-hydroxybutanoate in the cytosol. 2-aceto-2-hydroxybutanoate synthase (EC 4.1.3.18), no gene assigned.

superpathway of fatty acid biosynthesis II (plant)
- NADH + H+ + (2E)-Hexadecenoyl-[acp] -> NAD + Palmitoyl-ACP in the cytosol. enoyl-[acyl-carrier-protein] reductase (NADH) (n-C16:0) (EC 1.3.1.9), no gene assigned.

palmitate biosynthesis I (animals and fungi)
- NADPH + H+ + (2E)-Hexadecenoyl-[acp] -> NADP + Palmitoyl-ACP in the cytosol. enoyl-[acyl-carrier-protein] reductase (NADPH) (n-C16:0) (EC 1.3.1.10), no gene assigned.

spermine and spermidine degradation I
- Acetyl-CoA + Spermidine -> CoA + H+ + N1-Acetylspermidine in the cytosol. Spermidine acetyltransferase (EC 2.3.1.57), no gene assigned.

superpathway of phospholipid biosynthesis I (bacteria)
- Glycerol-3-phosphate + strcoa -> CoA + 1-octadecanoyl-sn-glycerol 3-phosphate in the cytosol. stearoyl-glycerol-3-phosphate O-acyltransferase (EC 2.3.1.15), no gene assigned.

Selenocompound metabolism
- 3 NADPH + 3 H+ + Selenite -> 3 H2O + 3 NADP + Selenide in the cytosol. Hydrogen selenide:NADP+ oxidoreductase (EC 1.8.1.-), no gene assigned.

Drug metabolism - cytochrome P450
- GSH + Aldophosphamide <-> H2O + 4-Glutathionyl cyclophosphamide in the cytosol. aldophosphamide:glutathione R-transferase (EC 2.5.1.18), no gene assigned.

Retinol metabolism
- NADPH + H+ + Retinal -> NADP + Retinol in the cytosol. retinol: NADP+ oxidoreductase (EC 1.1.1.-, 1.1.1.300), no gene assigned.
- NADP + 9-cis-Retinol <-> NADPH + H+ + 9-cis-Retinal in the cytosol. rxn11894 (EC 1.1.1.-), no gene assigned.

Fluorobenzoate degradation
- GSH + R-CN <-> H+ + HCN + R-S-Glutathione in the cytosol. Glutathione S-transferase (EC 2.5.1.18), no gene assigned.

Chloroalkane and chloroalkene degradation
- NAD + trans-3-Chloro-2-propene-1-ol <-> NADH + H+ + 3-Chloroallyl aldehyde in the cytosol. trans-3-Chloro-2-propene-1-ol:NAD+ oxidoreductase (EC 1.1.1.1), no gene assigned.
- NAD + cis-3-Chloro-2-propene-1-ol <-> NADH + H+ + cis-3-Chloroallyl aldehyde in the cytosol. cis-3-Chloro-2-propene-1-ol:NAD+ oxidoreductase (EC 1.1.1.1), no gene assigned.

ATP biosynthesis
- ADP [cytosol] + Phosphate [cytosol] + 4 H+ [extracellularC] -> H2O [cytosol] + ATP [cytosol] + 3 H+ [cytosol]. ATP synthase (four protons for one ATP) (periplasm) (EC 3.6.3.14, 7.1.2.2), no gene assigned.

L-leucine degradation I
- ADP + Phosphate + Isovaleryl-CoA -> ATP + CoA + Isovaleric acid in the cytosol. 4-Methyl-2-oxopentanoate:NAD+ oxidoreductase (EC 1.2.1.25), no gene assigned.